Dimethylallyl diphosphate biosynthesis in Vreelandella aquamarina

Class: Isoprenoid biosynthesis. Proteins placed by automatic annotation (unreviewed entries).

Sub-pathway: dimethylallyl diphosphate from (2E)-4-hydroxy-3-methylbutenyl diphosphate
Step 1 of 1: 4-hydroxy-3-methylbut-2-enyl diphosphate reductase (EC 1.17.7.4). Genes: ispH (HMEPL2_18290, A0A6F8XBK3)
  isopentenyl diphosphate + 2 oxidized [2Fe-2S]-[ferredoxin] + H2O = (2E)-4-hydroxy-3-methylbut-2-enyl diphosphate + 2 reduced [2Fe-2S]-[ferredoxin] + 2 H(+) [RHEA:24488]
  dimethylallyl diphosphate + 2 oxidized [2Fe-2S]-[ferredoxin] + H2O = (2E)-4-hydroxy-3-methylbut-2-enyl diphosphate + 2 reduced [2Fe-2S]-[ferredoxin] + 2 H(+) [RHEA:24825]
